Cell cycle organisation > DNA replication > maturation > ribonuclease H2 complex > subunit A
Zea mays, MapMan bin assignment (PLAZA 5.0)

Identifier: 13.2.4.1.1
Parent bin: Cell cycle organisation > DNA replication > maturation > ribonuclease H2 complex

Genes assigned to this bin (2):
- Zm00001eb407010
- LOC103640768 (ribonuclease H2 subunit A)
